One subsystem of EMBL GEMs Pseudanabaena biceps PCC 7429, a genome-scale metabolic model of Pseudanabaena biceps PCC 7429: 3 reactions and 1 gene.
The model file names no subsystems; reactions are grouped by the subsystem or pathway that their identifiers have in BiGG, VMH, KEGG or MetaCyc, so a group may be only a fragment of its pathway.

- H2O + 5-Oxo-4,5-dihydrofuran-2-acetate → H+ + 3-Oxoadipate in the cytosol. 3-oxoadipate enol-lactone hydrolase (EC 3.1.1.24), encoded by WP_009627800.1.
- O2 + 3,4-Dihydroxybenzoate → 2 H+ + Cis,cis-Butadiene-1,2,4-tricarboxylate in the cytosol. Protocatechuate 3 4 dioxygenase (EC 1.13.11.3), no gene assigned.
- H+ + Cis,cis-Butadiene-1,2,4-tricarboxylate → 4-Carboxymuconolactone in the cytosol. MUCCY kt (EC 5.5.1.2), no gene assigned.

Subsystem: Aromatic Compounds Degradation, B Ketoadipate pathway